Pathway: Xylene degradation - Mycobacterium lepraemurium
KEGG pathway mlp00622
Organism: Mycobacterium lepraemurium (Prokaryotes > Bacteria > Actinomycetota > Mycobacterium)
Projected from a reference pathway through KEGG orthologs, so not all of it need apply to this organism.
Class: Metabolism > Xenobiotics biodegradation and metabolism

Reactions
* 2-Hydroxy-2,4-pentadienoate => 4-Hydroxy-2-oxopentanoate. 2-Hydroxy-2,4-pentadienoate + H2O <=> 4-Hydroxy-2-oxopentanoate (R02601, EC 4.2.1.80). Catalysed by 2-keto-4-pentenoate hydratase: MLM_0770.
* 4-Hydroxy-2-oxopentanoate => Pyruvate + Acetaldehyde. Acetaldehyde + Pyruvate <=> 4-Hydroxy-2-oxopentanoate (R00750, EC 4.1.3.39). Catalysed by 4-hydroxy 2-oxovalerate aldolase: MLM_0772.
* Acetaldehyde <=> Acetyl-CoA. Acetaldehyde + CoA + NAD+ <=> Acetyl-CoA + NADH + H+ (R00228, EC 1.2.1.10). Catalysed by acetaldehyde dehydrogenase: MLM_0771.
